MapMan bin: Amino acid metabolism > degradation > arginine > urease accessory protein activities > urease accessory protein (ureD)
Species: Davidia involucrata
Database: MapMan bin assignment (PLAZA 5.0)
Identifier: 4.2.1.3.1
Parent bin: Amino acid metabolism > degradation > arginine > urease accessory protein activities

Genes assigned to this bin (1):
- Dinv10532
